One subsystem of Gut microbiome atlas model msp_0607, a genome-scale metabolic model of unclassified Prevotellaceae (metagenomic species pangenome msp_0607): 6 reactions.
The model file names no subsystems; reactions are grouped by the subsystem or pathway that their identifiers have in BiGG, VMH, KEGG or MetaCyc, so a group may be only a fragment of its pathway.

reaction | equation | compartment | EC | gene rule | PMID
sn-Glycerol-3-phosphate:NAD+ 2-oxidoreductase | NADH + H+ + Glycerone-phosphate => NAD + Glycerol-3-phosphate | cytosol | 1.1.1.8, 1.1.1.94, 1.1.1.261 | - | -
sn-Glycero-3-phosphocholine glycerophosphohydrolase | H2O + Glycerophosphocholine => Glycerol-3-phosphate + Choline | cytosol | 3.1.4.2, 3.1.4.46 | - | -
sn-Glycero-3-phosphoethanolamine glycerophosphohydrolase | H2O + Glycerophosphoethanolamine => Glycerol-3-phosphate + Aminoethanol | cytosol | 3.1.4.2, 3.1.4.46 | - | -
CTP:phosphatidate cytidyltransferase | CTP + 1,2-diacyl-sn-glycerol 3-phosphate <=> PPi + CDP-diacylglycerol | cytosol | 2.7.7.41 | - | -
Phsophatidyl-L-serine carboxy-lyase | H+ + ps_BS => CO2 + Phosphatidylethanolamine | cytosol | 4.1.1.65 | - | -
cardiolipin synthase | 2 Phosphatidylglycerol <=> Glycerol + Cardiolipin | cytosol | 2.7.8.- | - | -

Subsystem: Glycerophospholipid metabolism